Clusters of the STRING functional association network
Organism: Lactobacillus johnsonii

Antiviral defense, and RNA-directed DNA polymerase activity: AOG25806.1, cas2, cas1, cas9, AOG25917.1
RNA pseudouridylate synthase, and OBG-type guanine nucleotide-binding (G) domain: obgE, engB, AOG26000.1, AOG26037.1, AOG26079.1
Mixed, incl. Chaperone, and Oxidoreductase activity, acting on a sulfur group of donors: hrcA, grpE, dnaK, dnaJ, msrB, msrA, AOG25601.1, AOG25702.1, htpX, clpX, clpP, trxB, AOG26010.1, ytpP, hflX, BBP16_05735, AOG26455.1, AOG26595.1, AOG26681.1, ftsH, AOG26737.1, groS, groEL, trxA, metK, AOG26908.1
Chaperone, and Redox-active center: hrcA, grpE, dnaK, dnaJ, AOG25601.1, AOG25702.1, clpX, clpP, trxB, AOG26010.1, hflX, BBP16_05735, AOG26595.1, ftsH, groS, groEL, trxA
Chaperone, and GAF-like domain superfamily: hrcA, grpE, dnaK, dnaJ, clpX, clpP, AOG26010.1, BBP16_05735, AOG26595.1, groS, groEL
Stress response, and Protein folding chaperone: hrcA, grpE, dnaK, dnaJ, groS, groEL
Oxidoreductase activity, acting on a sulfur group of donors, disulfide as acceptor, and Thioredoxin domain: msrB, msrA, ytpP, metK, AOG26908.1
Mixed, incl. Sigma factor, and Ribonuclease III domain: cysS, mrnC, rlmB, AOG26777.1, AOG26778.1
Mixed, incl. ParB/Sulfiredoxin, and AAA domain: AOG26289.1, ychF, AOG26291.1, AOG26292.1, soj, AOG26294.1, rsmG
Mixed, incl. Mismatch repair, and SOS response: lexA, polC, AOG25465.1, nth, recQ, AOG25668.1, parC, gyrB, topA, uvrC, holA, polC_3, ung, AOG25952.1, uvrA, uvrB, recA, recX, BBP16_04115, AOG26186.1, AOG26211.1, xth, dnaA, dnaN, AOG26413.1, recF, gyrB-2, gyrA, AOG26418.1, xth-2, AOG26504.1, radA, dnaX, AOG26802.1, mutS, AOG26844.1, ruvA, ruvB, dinB
Mismatch repair, and SOS response: lexA, polC, AOG25465.1, recQ, AOG25668.1, parC, gyrB, topA, uvrC, holA, polC_3, uvrA, uvrB, recA, recX, BBP16_04115, AOG26186.1, AOG26211.1, dnaA, dnaN, AOG26413.1, recF, gyrB-2, gyrA, AOG26418.1, AOG26504.1, radA, dnaX, AOG26802.1, mutS, AOG26844.1, ruvA, ruvB, dinB
Mismatch repair, and SOS response: lexA, polC, AOG25465.1, recQ, topA, uvrC, holA, polC_3, uvrA, uvrB, recA, recX, BBP16_04115, AOG26186.1, AOG26211.1, dnaN, AOG26418.1, AOG26504.1, radA, dnaX, AOG26802.1, mutS, AOG26844.1, ruvA, ruvB, dinB
Mixed, incl. SOS response, and Damaged DNA binding: lexA, AOG25465.1, recQ, topA, uvrC, uvrA, uvrB, recA, recX, AOG26418.1, AOG26504.1, radA, mutS, AOG26844.1, ruvA, ruvB, dinB
RNA-DNA hybrid ribonuclease activity, and Nucleoid: AOG25465.1, recQ, topA, AOG26418.1, AOG26504.1
DNA recombination and repair protein RecA-like, ATP-binding domain, and Peptidase S24-like: lexA, recA, recX, radA, dinB
DNA polymerase complex: holA, polC_3, dnaN, dnaX, AOG26802.1
DNA topoisomerase, type IIA-like domain superfamily, and Regulation of DNA replication: dnaA, AOG26413.1, recF, gyrB-2, gyrA
AP endonuclease 1, and Base-excision repair: nth, ung, AOG25952.1, xth, xth-2
Mixed, incl. Exonuclease activity, active with either ribo- or deoxyribonucleic acids and producing 5-phosphomonoesters, and Isoprenoid metabolic process: rnj, rnj1, rny, AOG26177.1, AOG26780.1, AOG26781.1, AOG26782.1, efp-2, AOG27052.1, AOG27053.1, xseA, xseB, AOG27057.1, tlyA, AOG27059.1, AOG27060.1, priA, fmt, AOG27065.1, AOG27066.1, AOG27067.1, rsgA, AOG27070.1
Mixed, incl. Polyprenyl synthetase, and DNA catabolic process: AOG26780.1, AOG26781.1, AOG26782.1, efp-2, AOG27052.1, AOG27053.1, xseA, xseB, AOG27057.1, tlyA, AOG27059.1
DNA catabolic process, and Polyprenyl synthetase: xseA, xseB, AOG27057.1, tlyA, AOG27059.1
Mixed, incl. Thiamine metabolism, and NusB family: fmt, AOG27065.1, AOG27066.1, AOG27067.1, rsgA, AOG27070.1
Ribonucleoside monophosphate metabolic process, and One carbon pool by folate: apt, thyA, AOG25470.1, AOG25539.1, pyrE, pyrF, pyrR, pyrB, pyrC, carA, carB, pyrR-2, folD, fhs, AOG25657.1, AOG25658.1, upp, tdk, glnA, AOG26230.1, AOG26456.1, tadA_2, AOG26637.1, xpt, guaA, glyA, adk, BBP16_08190, guaC, purA, AOG26816.1, hpt, AOG26923.1, glsA, udk, hpt-2, glmS, folD-2, gmk
Purine nucleoside monophosphate metabolic process, and One carbon pool by folate: apt, thyA, AOG25470.1, AOG25539.1, folD, fhs, tdk, AOG26230.1, AOG26456.1, tadA_2, AOG26637.1, xpt, guaA, glyA, adk, BBP16_08190, guaC, purA, AOG26816.1, hpt, hpt-2, folD-2, gmk
Purine nucleoside monophosphate metabolic process, and TGS domain: apt, AOG25539.1, AOG26230.1, AOG26456.1, AOG26637.1, xpt, guaA, adk, guaC, purA, AOG26816.1, hpt, hpt-2, gmk
Purine nucleoside monophosphate biosynthetic process: apt, AOG26456.1, guaA, guaC, purA, AOG26816.1, hpt-2
One carbon pool by folate: thyA, AOG25470.1, folD, fhs, glyA, folD-2
UMP metabolic process, and Bifunctional protein PyrR: pyrE, pyrF, pyrR, pyrB, pyrC, carA, carB, pyrR-2, AOG25657.1, AOG25658.1, upp, AOG26923.1, udk
De novo UMP biosynthetic process: pyrB, pyrC, carA, carB, AOG25657.1, AOG25658.1
Microbial metabolism in diverse environments: eno2_1, fumC, AOG25532.1, AOG25605.1, pyk, pfkA, pgi, ackA, eutD, eno, tpiA, pgk, gap, AOG25970.1, AOG25997.1, yccX, AOG26135.1, AOG26152.1, AOG26164.1, gndA, AOG26458.1, AOG26510.1, BBP16_07030, gpmA, purR, glmU, prs_1, ldh, gpmA-2, AOG26779.1, ackA-2, fba, rbsK, rpiA, AOG27002.1, rpe
Glycolysis / Gluconeogenesis, and Citrate cycle (TCA cycle): eno2_1, fumC, AOG25532.1, AOG25605.1, pyk, pfkA, pgi, eno, tpiA, pgk, gap, AOG26135.1, AOG26152.1, AOG26164.1, AOG26458.1, BBP16_07030, gpmA, ldh, gpmA-2, fba, AOG27002.1
Glycolytic process: eno2_1, AOG25605.1, pyk, pfkA, pgi, eno, tpiA, pgk, gap, gpmA, gpmA-2, fba
Glycolysis, and Aldehyde-lyase activity: pyk, pfkA, pgi, tpiA, pgk, gap, fba
Enolase, N-terminal domain, and Phosphoglycerate mutase 1: eno2_1, AOG25605.1, eno, gpmA, gpmA-2
Citrate cycle (TCA cycle), and Tyrosine metabolism: fumC, AOG25532.1, AOG26152.1, AOG26164.1, BBP16_07030
Ribosomal protein: rpsB, tsf, rplGA, rpsU, rpsA, rpmF, tig, tuf, rpsO, rpsT, rpsD, rpmG, rpmI, rpmH, rpsR, rplI, rpsN-2, rpmE2, rpsL, rpsG, fusA, rpsJ, rplD, rplW, rplB, rpsS, rplV, rpsC, rplP, rpmC, rpsQ, rplN, rplX, rplE, rpsN, rpsH, rplF, rplR, rpsE, rpmD, rplO, secY, infA, rpsM, rplQ, rplM, gltX, rpmG2, nusG, rplK, rplA, rplJ, rplL, rplU, rpmA, rpmB
Pentose phosphate pathway, and Membrane lipid metabolic process: AOG25970.1, AOG26510.1, purR, glmU, prs_1, rbsK, rpiA
Ribosomal protein: rpsB, rplGA, rpsU, rpsA, rpmF, rpsO, rpsT, rpsD, rpmG, rpmI, rpmH, rpsR, rplI, rpsN-2, rpmE2, rpsL, rpsG, rpsJ, rplD, rplW, rplB, rpsS, rplV, rpsC, rplP, rpmC, rpsQ, rplN, rplX, rplE, rpsN, rpsH, rplF, rplR, rpsE, rpmD, rplO, secY, infA, rpsM, rplQ, rplM, gltX, rplK, rplA, rplJ, rplL, rplU, rpmA, rpmB
Mixed, incl. Bile acid metabolic process, and DHHA1 domain: AOG27095.1, AOG25424.1, AOG25524.1, AOG25707.1, nrnA, cshB, alaS, AOG26852.1, yrrK, AOG26854.1, AOG26855.1, mutS2
Mixed, incl. Endonuclease MutS2, and RNA 5-end processing: AOG26852.1, yrrK, AOG26854.1, AOG26855.1, mutS2
